One subsystem of Eremothecium_sinecaudum (Yeast-Species-GEMs, models), a genome-scale metabolic model of Eremothecium sinecaudum: 110 reactions and 17 genes.

1. acyl-CoA:sterol acyltransferase (oleoyl-CoA:episterol), ER membrane, EC 2.3.1.26
   oleoyl-CoA + episterol <=> CoA + episteryl oleate  (endoplasmic reticulum membrane)
   Genes: AW171_hschr53414 [A0A109UZF8_9SACH]

2. acyl-CoA:sterol acyltransferase (oleoyl-CoA:ergosterol), ER membrane, EC 2.3.1.26
   oleoyl-CoA + ergosterol <=> CoA + ergosteryl oleate  (endoplasmic reticulum membrane)
   Genes: AW171_hschr53414 [A0A109UZF8_9SACH]

3. acyl-CoA:sterol acyltransferase (oleoyl-CoA:fecosterol), ER membrane, EC 2.3.1.26
   oleoyl-CoA + fecosterol <=> CoA + fecosteryl oleate  (endoplasmic reticulum membrane)
   Genes: AW171_hschr53414 [A0A109UZF8_9SACH]

4. acyl-CoA:sterol acyltransferase (oleoyl-CoA:lanosterol), ER membrane, EC 2.3.1.26
   oleoyl-CoA + lanosterol <=> CoA + lanosteryl oleate  (endoplasmic reticulum membrane)
   Genes: AW171_hschr53414 [A0A109UZF8_9SACH]

5. acyl-CoA:sterol acyltransferase (oleoyl-CoA:zymosterol), ER membrane, EC 2.3.1.26
   oleoyl-CoA + zymosterol <=> CoA + zymosteryl oleate  (endoplasmic reticulum membrane)
   Genes: AW171_hschr53414 [A0A109UZF8_9SACH]

6. acyl-CoA:sterol acyltransferase (palmitoleoyl-CoA:episterol), ER membrane, EC 2.3.1.26
   palmitoleoyl-CoA(4-) + episterol <=> CoA + episteryl palmitoleate  (endoplasmic reticulum membrane)
   Genes: AW171_hschr53414 [A0A109UZF8_9SACH]

7. acyl-CoA:sterol acyltransferase (palmitoleoyl-CoA:ergosterol), ER membrane, EC 2.3.1.26
   palmitoleoyl-CoA(4-) + ergosterol <=> CoA + ergosteryl palmitoleate  (endoplasmic reticulum membrane)
   Genes: AW171_hschr53414 [A0A109UZF8_9SACH]

8. acyl-CoA:sterol acyltransferase (palmitoleoyl-CoA:fecosterol), ER membrane, EC 2.3.1.26
   palmitoleoyl-CoA(4-) + fecosterol <=> CoA + fecosteryl palmitoleate  (endoplasmic reticulum membrane)
   Genes: AW171_hschr53414 [A0A109UZF8_9SACH]

9. acyl-CoA:sterol acyltransferase (palmitoleoyl-CoA:lanosterol), ER membrane, EC 2.3.1.26
   palmitoleoyl-CoA(4-) + lanosterol <=> CoA + lanosteryl palmitoleate  (endoplasmic reticulum membrane)
   Genes: AW171_hschr53414 [A0A109UZF8_9SACH]

10. acyl-CoA:sterol acyltransferase (palmitoleoyl-CoA:zymosterol), ER membrane, EC 2.3.1.26
   palmitoleoyl-CoA(4-) + zymosterol <=> CoA + zymosteryl palmitoleate  (endoplasmic reticulum membrane)
   Genes: AW171_hschr53414 [A0A109UZF8_9SACH]

11. C-4 methyl sterol oxidase, EC 1.14.13.72
   4alpha-methylzymosterol + H+ + NADPH + oxygen => H2O + NADP(+) + zymosterol intermediate 1a  (cytoplasm)
   Genes: A0A120K0P6_9SACH

12. C-3 sterol dehydrogenase, EC 1.1.1.170
   NADP(+) + zymosterol intermediate 1c => CO2 + H+ + NADPH + zymosterol intermediate 2  (cytoplasm)
   Genes: A0A120K2L0_9SACH

13. C-4 methyl sterol oxidase, EC 1.14.13.72
   H+ + NADPH + oxygen + zymosterol intermediate 1a => 2 H2O + NADP(+) + zymosterol intermediate 1b  (cytoplasm)
   Genes: A0A120K0P6_9SACH

14. C-4 methyl sterol oxidase, EC 1.14.13.72
   H+ + NADPH + oxygen + zymosterol intermediate 1b => H2O + NADP(+) + zymosterol intermediate 1c  (cytoplasm)
   Genes: A0A120K0P6_9SACH

15. C-s24 sterol reductase, EC 1.3.1.71
   ergosta-5,7,22,24(28)-tetraen-3beta-ol + H+ + NADPH => ergosterol + NADP(+)  (endoplasmic reticulum)
   Genes: A0A120K2Q3_9SACH

16. lanosterol synthase, EC 5.4.99.7
   (S)-2,3-epoxysqualene => lanosterol  (cytoplasm)
   Genes: A0A109UY79_9SACH

17. cytochrome P450 lanosterol 14-alpha-demethylase (NADP), EC 1.14.13.70, 1.6.2.4
   2 H+ + lanosterol + 3 NADPH + 3 oxygen => 4,4-dimethyl-5alpha-cholesta-8,14,24-trien-3beta-ol + formate + 4 H2O + 3 NADP(+)  (cytoplasm)
   Genes: A0A0X8HSC9_9SACH and NCP1 [A0A125RE21_9SACH]

18. C-14 sterol reductase, EC 1.3.1.70
   4,4-dimethyl-5alpha-cholesta-8,14,24-trien-3beta-ol + H+ + NADPH => 14-demethyllanosterol + NADP(+)  (cytoplasm)
   Genes: A0A0X8HV65_9SACH

19. C-4 sterol methyl oxidase (4,4-dimethylzymosterol), EC 1.14.13.72
   14-demethyllanosterol + 3 H+ + 3 NADPH + 3 oxygen => 4beta-methylzymosterol-4alpha-carboxylic acid + 4 H2O + 3 NADP(+)  (cytoplasm)
   Genes: A0A120K0P6_9SACH

20. C-3 sterol dehydrogenase (4-methylzymosterol), EC 1.1.1.170
   4beta-methylzymosterol-4alpha-carboxylic acid + NAD => 3-dehydro-4-methylzymosterol + CO2 + H+ + NADH  (cytoplasm)
   Genes: A0A120K2L0_9SACH

21. S-adenosyl-methionine delta-24-sterol-c-methyltransferase, EC 2.1.1.41
   S-adenosyl-L-methionine + zymosterol => fecosterol + H+ + S-adenosyl-L-homocysteine  (cytoplasm)
   Genes: A0A0X8HUF0_9SACH

22. squalene epoxidase (NAD), EC 1.14.14.17
   H+ + NADH + oxygen + squalene => (S)-2,3-epoxysqualene + H2O + NAD  (endoplasmic reticulum)
   Genes: A0A120K2W4_9SACH

23. squalene epoxidase (NADP), EC 1.14.14.17
   H+ + NADPH + oxygen + squalene => (S)-2,3-epoxysqualene + H2O + NADP(+)  (endoplasmic reticulum)
   Genes: A0A120K2W4_9SACH

24. squalene synthase, EC 2.5.1.21
   2 farnesyl diphosphate + H+ + NADPH => 2 diphosphate + NADP(+) + squalene  (cytoplasm)
   Genes: A0A0X8HRU1_9SACH

25. 1-acyl-sn-glycerol-3-phosphate acyltransferase (1-16:0, 2-18:1), lipid particle, EC 2.3.1.51, 3.1.1.3
   oleoyl-CoA + 1-acyl-sn-glycerol 3-phosphate (16:0) => CoA + phosphatidate (1-16:0, 2-18:1)  (lipid particle)
   Genes: A0A109UVZ2_9SACH or A0A0X8HT89_9SACH

26. 1-acyl-sn-glycerol-3-phosphate acyltransferase (1-16:1, 2-18:1), lipid particle, EC 2.3.1.51, 3.1.1.3
   oleoyl-CoA + 1-acyl-sn-glycerol 3-phosphate (16:1) => CoA + phosphatidate (1-16:1, 2-18:1)  (lipid particle)
   Genes: A0A109UVZ2_9SACH or A0A0X8HT89_9SACH

27. 1-acyl-sn-glycerol-3-phosphate acyltransferase (1-18:0, 2-18:1), lipid particle, EC 2.3.1.51, 3.1.1.3
   oleoyl-CoA + 1-acyl-sn-glycerol 3-phosphate (18:0) => CoA + phosphatidate (1-18:0, 2-18:1)  (lipid particle)
   Genes: A0A109UVZ2_9SACH or A0A0X8HT89_9SACH

28. 1-acyl-sn-glycerol-3-phosphate acyltransferase (1-18:1, 2-18:1), lipid particle, EC 2.3.1.51, 3.1.1.3
   oleoyl-CoA + 1-acyl-sn-glycerol 3-phosphate (18:1) => CoA + phosphatidate (1-18:1, 2-18:1)  (lipid particle)
   Genes: A0A109UVZ2_9SACH or A0A0X8HT89_9SACH

29. diacylglycerol acyltransferase (1-16:0, 2-16:1, 3-16:0), ER membrane, EC 2.3.1.20, 2.3.1.22, 2.3.1.26
   palmitoyl-CoA + diglyceride (1-16:0, 2-16:1) => CoA + triglyceride (1-16:0, 2-16:1, 3-16:0)  (endoplasmic reticulum membrane)
   Genes: AW171_hschr53414 [A0A109UZF8_9SACH]

30. diacylglycerol acyltransferase (1-16:0, 2-18:1, 3-16:0), ER membrane, EC 2.3.1.20, 2.3.1.22, 2.3.1.26
   palmitoyl-CoA + diglyceride (1-16:0, 2-18:1) => CoA + triglyceride (1-16:0, 2-18:1, 3-16:0)  (endoplasmic reticulum membrane)
   Genes: AW171_hschr53414 [A0A109UZF8_9SACH]

31. diacylglycerol acyltransferase (1-16:1, 2-16:1, 3-16:0), ER membrane, EC 2.3.1.20, 2.3.1.22, 2.3.1.26
   palmitoyl-CoA + diglyceride (1-16:1, 2-16:1) => CoA + triglyceride (1-16:1, 2-16:1, 3-16:0)  (endoplasmic reticulum membrane)
   Genes: AW171_hschr53414 [A0A109UZF8_9SACH]

32. diacylglycerol acyltransferase (1-16:1, 2-18:1, 3-16:0), ER membrane, EC 2.3.1.20, 2.3.1.22, 2.3.1.26
   palmitoyl-CoA + diglyceride (1-16:1, 2-18:1) => CoA + triglyceride (1-16:1, 2-18:1, 3-16:0)  (endoplasmic reticulum membrane)
   Genes: AW171_hschr53414 [A0A109UZF8_9SACH]

33. diacylglycerol acyltransferase (1-18:0, 2-16:1, 3-16:0), ER membrane, EC 2.3.1.20, 2.3.1.22, 2.3.1.26
   palmitoyl-CoA + diglyceride (1-18:0, 2-16:1) => CoA + triglyceride (1-18:0, 2-16:1, 3-16:0)  (endoplasmic reticulum membrane)
   Genes: AW171_hschr53414 [A0A109UZF8_9SACH]

34. diacylglycerol acyltransferase (1-18:0, 2-18:1, 3-16:0), ER membrane, EC 2.3.1.20, 2.3.1.22, 2.3.1.26
   palmitoyl-CoA + diglyceride (1-18:0, 2-18:1) => CoA + triglyceride (1-18:0, 2-18:1, 3-16:0)  (endoplasmic reticulum membrane)
   Genes: AW171_hschr53414 [A0A109UZF8_9SACH]

35. diacylglycerol acyltransferase (1-18:1, 2-16:1, 3-16:0), ER membrane, EC 2.3.1.20, 2.3.1.22, 2.3.1.26
   palmitoyl-CoA + diglyceride (1-18:1, 2-16:1) => CoA + triglyceride (1-18:1, 2-16:1, 3-16:0)  (endoplasmic reticulum membrane)
   Genes: AW171_hschr53414 [A0A109UZF8_9SACH]

36. diacylglycerol acyltransferase (1-18:1, 2-18:1, 3-16:0), ER membrane, EC 2.3.1.20, 2.3.1.22, 2.3.1.26
   palmitoyl-CoA + diglyceride (1-18:1, 2-18:1) => CoA + triglyceride (1-18:1, 2-18:1, 3-16:0)  (endoplasmic reticulum membrane)
   Genes: AW171_hschr53414 [A0A109UZF8_9SACH]

37. diacylglycerol acyltransferase (1-16:0, 2-16:1, 3-16:1), ER membrane, EC 2.3.1.20, 2.3.1.22, 2.3.1.26
   palmitoleoyl-CoA(4-) + diglyceride (1-16:0, 2-16:1) => CoA + triglyceride (1-16:0, 2-16:1, 3-16:1)  (endoplasmic reticulum membrane)
   Genes: AW171_hschr53414 [A0A109UZF8_9SACH]

38. diacylglycerol acyltransferase (1-16:0, 2-18:1, 3-16:1), ER membrane, EC 2.3.1.20, 2.3.1.22, 2.3.1.26
   palmitoleoyl-CoA(4-) + diglyceride (1-16:0, 2-18:1) => CoA + triglyceride (1-16:0, 2-18:1, 3-16:1)  (endoplasmic reticulum membrane)
   Genes: AW171_hschr53414 [A0A109UZF8_9SACH]

39. diacylglycerol acyltransferase (1-16:1, 2-16:1, 3-16:1), ER membrane, EC 2.3.1.20, 2.3.1.22, 2.3.1.26
   palmitoleoyl-CoA(4-) + diglyceride (1-16:1, 2-16:1) => CoA + triglyceride (1-16:1, 2-16:1, 3-16:1)  (endoplasmic reticulum membrane)
   Genes: AW171_hschr53414 [A0A109UZF8_9SACH]

40. diacylglycerol acyltransferase (1-16:1, 2-18:1, 3-16:1), ER membrane, EC 2.3.1.20, 2.3.1.22, 2.3.1.26
   palmitoleoyl-CoA(4-) + diglyceride (1-16:1, 2-18:1) => CoA + triglyceride (1-16:1, 2-18:1, 3-16:1)  (endoplasmic reticulum membrane)
   Genes: AW171_hschr53414 [A0A109UZF8_9SACH]

41. diacylglycerol acyltransferase (1-18:0, 2-16:1, 3-16:1), ER membrane, EC 2.3.1.20, 2.3.1.22, 2.3.1.26
   palmitoleoyl-CoA(4-) + diglyceride (1-18:0, 2-16:1) => CoA + triglyceride (1-18:0, 2-16:1, 3-16:1)  (endoplasmic reticulum membrane)
   Genes: AW171_hschr53414 [A0A109UZF8_9SACH]

42. diacylglycerol acyltransferase (1-18:0, 2-18:1, 3-16:1), ER membrane, EC 2.3.1.20, 2.3.1.22, 2.3.1.26
   palmitoleoyl-CoA(4-) + diglyceride (1-18:0, 2-18:1) => CoA + triglyceride (1-18:0, 2-18:1, 3-16:1)  (endoplasmic reticulum membrane)
   Genes: AW171_hschr53414 [A0A109UZF8_9SACH]

43. diacylglycerol acyltransferase (1-18:1, 2-16:1, 3-16:1), ER membrane, EC 2.3.1.20, 2.3.1.22, 2.3.1.26
   palmitoleoyl-CoA(4-) + diglyceride (1-18:1, 2-16:1) => CoA + triglyceride (1-18:1, 2-16:1, 3-16:1)  (endoplasmic reticulum membrane)
   Genes: AW171_hschr53414 [A0A109UZF8_9SACH]

44. diacylglycerol acyltransferase (1-18:1, 2-18:1, 3-16:1), ER membrane, EC 2.3.1.20, 2.3.1.22, 2.3.1.26
   palmitoleoyl-CoA(4-) + diglyceride (1-18:1, 2-18:1) => CoA + triglyceride (1-18:1, 2-18:1, 3-16:1)  (endoplasmic reticulum membrane)
   Genes: AW171_hschr53414 [A0A109UZF8_9SACH]

45. diacylglycerol acyltransferase (1-16:0, 2-16:1, 3-18:0), ER membrane, EC 2.3.1.20, 2.3.1.22, 2.3.1.26
   stearoyl-CoA + diglyceride (1-16:0, 2-16:1) => CoA + triglyceride (1-16:0, 2-16:1, 3-18:0)  (endoplasmic reticulum membrane)
   Genes: AW171_hschr53414 [A0A109UZF8_9SACH]

46. diacylglycerol acyltransferase (1-16:0, 2-18:1, 3-18:0), ER membrane, EC 2.3.1.20, 2.3.1.22, 2.3.1.26
   stearoyl-CoA + diglyceride (1-16:0, 2-18:1) => CoA + triglyceride (1-16:0, 2-18:1, 3-18:0)  (endoplasmic reticulum membrane)
   Genes: AW171_hschr53414 [A0A109UZF8_9SACH]

47. diacylglycerol acyltransferase (1-16:1, 2-16:1, 3-18:0), ER membrane, EC 2.3.1.20, 2.3.1.22, 2.3.1.26
   stearoyl-CoA + diglyceride (1-16:1, 2-16:1) => CoA + triglyceride (1-16:1, 2-16:1, 3-18:0)  (endoplasmic reticulum membrane)
   Genes: AW171_hschr53414 [A0A109UZF8_9SACH]

48. diacylglycerol acyltransferase (1-16:1, 2-18:1, 3-18:0), ER membrane, EC 2.3.1.20, 2.3.1.22, 2.3.1.26
   stearoyl-CoA + diglyceride (1-16:1, 2-18:1) => CoA + triglyceride (1-16:1, 2-18:1, 3-18:0)  (endoplasmic reticulum membrane)
   Genes: AW171_hschr53414 [A0A109UZF8_9SACH]

49. diacylglycerol acyltransferase (1-18:0, 2-16:1, 3-18:0), ER membrane, EC 2.3.1.20, 2.3.1.22, 2.3.1.26
   stearoyl-CoA + diglyceride (1-18:0, 2-16:1) => CoA + triglyceride (1-18:0, 2-16:1, 3-18:0)  (endoplasmic reticulum membrane)
   Genes: AW171_hschr53414 [A0A109UZF8_9SACH]

50. diacylglycerol acyltransferase (1-18:0, 2-18:1, 3-18:0), ER membrane, EC 2.3.1.20, 2.3.1.22, 2.3.1.26
   stearoyl-CoA + diglyceride (1-18:0, 2-18:1) => CoA + triglyceride (1-18:0, 2-18:1, 3-18:0)  (endoplasmic reticulum membrane)
   Genes: AW171_hschr53414 [A0A109UZF8_9SACH]

51. diacylglycerol acyltransferase (1-18:1, 2-16:1, 3-18:0), ER membrane, EC 2.3.1.20, 2.3.1.22, 2.3.1.26
   stearoyl-CoA + diglyceride (1-18:1, 2-16:1) => CoA + triglyceride (1-18:1, 2-16:1, 3-18:0)  (endoplasmic reticulum membrane)
   Genes: AW171_hschr53414 [A0A109UZF8_9SACH]

52. diacylglycerol acyltransferase (1-18:1, 2-18:1, 3-18:0), ER membrane, EC 2.3.1.20, 2.3.1.22, 2.3.1.26
   stearoyl-CoA + diglyceride (1-18:1, 2-18:1) => CoA + triglyceride (1-18:1, 2-18:1, 3-18:0)  (endoplasmic reticulum membrane)
   Genes: AW171_hschr53414 [A0A109UZF8_9SACH]

53. diacylglycerol acyltransferase (1-16:0, 2-16:1, 3-18:1), ER membrane, EC 2.3.1.20, 2.3.1.22, 2.3.1.26
   oleoyl-CoA + diglyceride (1-16:0, 2-16:1) => CoA + triglyceride (1-16:0, 2-16:1, 3-18:1)  (endoplasmic reticulum membrane)
   Genes: AW171_hschr53414 [A0A109UZF8_9SACH]

54. diacylglycerol acyltransferase (1-16:0, 2-18:1, 3-18:1), ER membrane, EC 2.3.1.20, 2.3.1.22, 2.3.1.26
   oleoyl-CoA + diglyceride (1-16:0, 2-18:1) => CoA + triglyceride (1-16:0, 2-18:1, 3-18:1)  (endoplasmic reticulum membrane)
   Genes: AW171_hschr53414 [A0A109UZF8_9SACH]

55. diacylglycerol acyltransferase (1-16:1, 2-16:1, 3-18:1), ER membrane, EC 2.3.1.20, 2.3.1.22, 2.3.1.26
   oleoyl-CoA + diglyceride (1-16:1, 2-16:1) => CoA + triglyceride (1-16:1, 2-16:1, 3-18:1)  (endoplasmic reticulum membrane)
   Genes: AW171_hschr53414 [A0A109UZF8_9SACH]

56. diacylglycerol acyltransferase (1-16:1, 2-18:1, 3-18:1), ER membrane, EC 2.3.1.20, 2.3.1.22, 2.3.1.26
   oleoyl-CoA + diglyceride (1-16:1, 2-18:1) => CoA + triglyceride (1-16:1, 2-18:1, 3-18:1)  (endoplasmic reticulum membrane)
   Genes: AW171_hschr53414 [A0A109UZF8_9SACH]

57. diacylglycerol acyltransferase (1-18:0, 2-16:1, 3-18:1), ER membrane, EC 2.3.1.20, 2.3.1.22, 2.3.1.26
   oleoyl-CoA + diglyceride (1-18:0, 2-16:1) => CoA + triglyceride (1-18:0, 2-16:1, 3-18:1)  (endoplasmic reticulum membrane)
   Genes: AW171_hschr53414 [A0A109UZF8_9SACH]

58. diacylglycerol acyltransferase (1-18:0, 2-18:1, 3-18:1), ER membrane, EC 2.3.1.20, 2.3.1.22, 2.3.1.26
   oleoyl-CoA + diglyceride (1-18:0, 2-18:1) => CoA + triglyceride (1-18:0, 2-18:1, 3-18:1)  (endoplasmic reticulum membrane)
   Genes: AW171_hschr53414 [A0A109UZF8_9SACH]

59. diacylglycerol acyltransferase (1-18:1, 2-16:1, 3-18:1), ER membrane, EC 2.3.1.20, 2.3.1.22, 2.3.1.26
   oleoyl-CoA + diglyceride (1-18:1, 2-16:1) => CoA + triglyceride (1-18:1, 2-16:1, 3-18:1)  (endoplasmic reticulum membrane)
   Genes: AW171_hschr53414 [A0A109UZF8_9SACH]

60. diacylglycerol acyltransferase (1-18:1, 2-18:1, 3-18:1), ER membrane, EC 2.3.1.20, 2.3.1.22, 2.3.1.26
   oleoyl-CoA + diglyceride (1-18:1, 2-18:1) => CoA + triglyceride (1-18:1, 2-18:1, 3-18:1)  (endoplasmic reticulum membrane)
   Genes: AW171_hschr53414 [A0A109UZF8_9SACH]

61. ergosteryl ester hydrolase (16:1), lipid particle, EC 3.1.1.13
   ergosteryl palmitoleate + H2O => ergosterol + H+ + palmitoleate  (lipid particle)
   Genes: A0A109V0S7_9SACH

62. ergosteryl ester hydrolase (18:1), lipid particle, EC 3.1.1.13
   H2O + ergosteryl oleate => ergosterol + H+ + oleate  (lipid particle)
   Genes: A0A109V0S7_9SACH

63. TAG lipase (1-16:0, 2-16:1, 3-16:0), lipid particle, EC 3.1.1.-, 3.1.1.3
   triglyceride (1-16:0, 2-16:1, 3-16:0) + H2O => H+ + palmitate + diglyceride (1-16:0, 2-16:1)  (lipid particle)
   Genes: A0A120K287_9SACH or A0A0X8HT89_9SACH or A0A0X8HV47_9SACH or A0A109V0K4_9SACH

64. TAG lipase (1-16:0, 2-16:1, 3-16:1), lipid particle, EC 3.1.1.-, 3.1.1.3
   triglyceride (1-16:0, 2-16:1, 3-16:1) + H2O => H+ + palmitoleate + diglyceride (1-16:0, 2-16:1)  (lipid particle)
   Genes: A0A120K287_9SACH or A0A0X8HT89_9SACH or A0A0X8HV47_9SACH

65. TAG lipase (1-16:0, 2-16:1, 3-18:0), lipid particle, EC 3.1.1.-, 3.1.1.3
   triglyceride (1-16:0, 2-16:1, 3-18:0) + H2O => H+ + stearate + diglyceride (1-16:0, 2-16:1)  (lipid particle)
   Genes: A0A120K287_9SACH or A0A0X8HT89_9SACH or A0A0X8HV47_9SACH

66. TAG lipase (1-16:0, 2-16:1, 3-18:1), lipid particle, EC 3.1.1.-, 3.1.1.3
   triglyceride (1-16:0, 2-16:1, 3-18:1) + H2O => H+ + oleate + diglyceride (1-16:0, 2-16:1)  (lipid particle)
   Genes: A0A120K287_9SACH or A0A0X8HT89_9SACH or A0A0X8HV47_9SACH

67. TAG lipase (1-16:1, 2-16:1, 3-16:0), lipid particle, EC 3.1.1.-, 3.1.1.3
   triglyceride (1-16:1, 2-16:1, 3-16:0) + H2O => H+ + palmitate + diglyceride (1-16:1, 2-16:1)  (lipid particle)
   Genes: A0A120K287_9SACH or A0A0X8HT89_9SACH or A0A0X8HV47_9SACH

68. TAG lipase (1-16:1, 2-16:1, 3-16:1), lipid particle, EC 3.1.1.-, 3.1.1.3
   triglyceride (1-16:1, 2-16:1, 3-16:1) + H2O => H+ + palmitoleate + diglyceride (1-16:1, 2-16:1)  (lipid particle)
   Genes: A0A120K287_9SACH or A0A0X8HT89_9SACH or A0A0X8HV47_9SACH

69. TAG lipase (1-16:1, 2-16:1, 3-18:0), lipid particle, EC 3.1.1.-, 3.1.1.3
   triglyceride (1-16:1, 2-16:1, 3-18:0) + H2O => H+ + stearate + diglyceride (1-16:1, 2-16:1)  (lipid particle)
   Genes: A0A120K287_9SACH or A0A0X8HT89_9SACH or A0A0X8HV47_9SACH

70. TAG lipase (1-16:1, 2-16:1, 3-18:1), lipid particle, EC 3.1.1.-, 3.1.1.3
   triglyceride (1-16:1, 2-16:1, 3-18:1) + H2O => H+ + oleate + diglyceride (1-16:1, 2-16:1)  (lipid particle)
   Genes: A0A120K287_9SACH or A0A0X8HT89_9SACH or A0A0X8HV47_9SACH

71. TAG lipase (1-18:0, 2-16:1, 3-16:0), lipid particle, EC 3.1.1.-, 3.1.1.3
   triglyceride (1-18:0, 2-16:1, 3-16:0) + H2O => H+ + palmitate + diglyceride (1-18:0, 2-16:1)  (lipid particle)
   Genes: A0A120K287_9SACH or A0A0X8HT89_9SACH or A0A0X8HV47_9SACH

72. TAG lipase (1-18:0, 2-16:1, 3-16:1), lipid particle, EC 3.1.1.-, 3.1.1.3
   triglyceride (1-18:0, 2-16:1, 3-16:1) + H2O => H+ + palmitoleate + diglyceride (1-18:0, 2-16:1)  (lipid particle)
   Genes: A0A120K287_9SACH or A0A0X8HT89_9SACH or A0A0X8HV47_9SACH

73. TAG lipase (1-18:0, 2-16:1, 3-18:0), lipid particle, EC 3.1.1.-, 3.1.1.3
   triglyceride (1-18:0, 2-16:1, 3-18:0) + H2O => H+ + stearate + diglyceride (1-18:0, 2-16:1)  (lipid particle)
   Genes: A0A120K287_9SACH or A0A0X8HT89_9SACH or A0A0X8HV47_9SACH

74. TAG lipase (1-18:0, 2-16:1, 3-18:1), lipid particle, EC 3.1.1.-, 3.1.1.3
   triglyceride (1-18:0, 2-16:1, 3-18:1) + H2O => H+ + oleate + diglyceride (1-18:0, 2-16:1)  (lipid particle)
   Genes: A0A120K287_9SACH or A0A0X8HT89_9SACH or A0A0X8HV47_9SACH

75. TAG lipase (1-18:1, 2-16:1, 3-16:0), lipid particle, EC 3.1.1.-, 3.1.1.3
   triglyceride (1-18:1, 2-16:1, 3-16:0) + H2O => H+ + palmitate + diglyceride (1-18:1, 2-16:1)  (lipid particle)
   Genes: A0A120K287_9SACH or A0A0X8HT89_9SACH or A0A0X8HV47_9SACH

76. TAG lipase (1-18:1, 2-16:1, 3-16:1), lipid particle, EC 3.1.1.-, 3.1.1.3
   triglyceride (1-18:1, 2-16:1, 3-16:1) + H2O => H+ + palmitoleate + diglyceride (1-18:1, 2-16:1)  (lipid particle)
   Genes: A0A120K287_9SACH or A0A0X8HT89_9SACH or A0A0X8HV47_9SACH

77. TAG lipase (1-18:1, 2-16:1, 3-18:0), lipid particle, EC 3.1.1.-, 3.1.1.3
   triglyceride (1-18:1, 2-16:1, 3-18:0) + H2O => H+ + stearate + diglyceride (1-18:1, 2-16:1)  (lipid particle)
   Genes: A0A120K287_9SACH or A0A0X8HT89_9SACH or A0A0X8HV47_9SACH

78. TAG lipase (1-18:1, 2-16:1, 3-18:1), lipid particle, EC 3.1.1.-, 3.1.1.3
   triglyceride (1-18:1, 2-16:1, 3-18:1) + H2O => H+ + oleate + diglyceride (1-18:1, 2-16:1)  (lipid particle)
   Genes: A0A120K287_9SACH or A0A0X8HT89_9SACH or A0A0X8HV47_9SACH

79. TAG lipase (1-16:0, 2-18:1, 3-16:0), lipid particle, EC 3.1.1.-, 3.1.1.3
   triglyceride (1-16:0, 2-18:1, 3-16:0) + H2O => H+ + palmitate + diglyceride (1-16:0, 2-18:1)  (lipid particle)
   Genes: A0A120K287_9SACH or A0A0X8HT89_9SACH or A0A0X8HV47_9SACH

80. TAG lipase (1-16:0, 2-18:1, 3-16:1), lipid particle, EC 3.1.1.-, 3.1.1.3
   triglyceride (1-16:0, 2-18:1, 3-16:1) + H2O => H+ + palmitoleate + diglyceride (1-16:0, 2-18:1)  (lipid particle)
   Genes: A0A120K287_9SACH or A0A0X8HT89_9SACH or A0A0X8HV47_9SACH

81. TAG lipase (1-16:0, 2-18:1, 3-18:0), lipid particle, EC 3.1.1.-, 3.1.1.3
   triglyceride (1-16:0, 2-18:1, 3-18:0) + H2O => H+ + stearate + diglyceride (1-16:0, 2-18:1)  (lipid particle)
   Genes: A0A120K287_9SACH or A0A0X8HT89_9SACH or A0A0X8HV47_9SACH

82. TAG lipase (1-16:0, 2-18:1, 3-18:1), lipid particle, EC 3.1.1.-, 3.1.1.3
   triglyceride (1-16:0, 2-18:1, 3-18:1) + H2O => H+ + oleate + diglyceride (1-16:0, 2-18:1)  (lipid particle)
   Genes: A0A120K287_9SACH or A0A0X8HT89_9SACH or A0A0X8HV47_9SACH

83. TAG lipase (1-16:1, 2-18:1, 3-16:0), lipid particle, EC 3.1.1.-, 3.1.1.3
   triglyceride (1-16:1, 2-18:1, 3-16:0) + H2O => H+ + palmitate + diglyceride (1-16:1, 2-18:1)  (lipid particle)
   Genes: A0A120K287_9SACH or A0A0X8HT89_9SACH or A0A0X8HV47_9SACH

84. TAG lipase (1-16:1, 2-18:1, 3-16:1), lipid particle, EC 3.1.1.-, 3.1.1.3
   triglyceride (1-16:1, 2-18:1, 3-16:1) + H2O => H+ + palmitoleate + diglyceride (1-16:1, 2-18:1)  (lipid particle)
   Genes: A0A120K287_9SACH or A0A0X8HT89_9SACH or A0A0X8HV47_9SACH

85. TAG lipase (1-16:1, 2-18:1, 3-18:0), lipid particle, EC 3.1.1.-, 3.1.1.3
   triglyceride (1-16:1, 2-18:1, 3-18:0) + H2O => H+ + stearate + diglyceride (1-16:1, 2-18:1)  (lipid particle)
   Genes: A0A120K287_9SACH or A0A0X8HT89_9SACH or A0A0X8HV47_9SACH

86. TAG lipase (1-16:1, 2-18:1, 3-18:1), lipid particle, EC 3.1.1.-, 3.1.1.3
   triglyceride (1-16:1, 2-18:1, 3-18:1) + H2O => H+ + oleate + diglyceride (1-16:1, 2-18:1)  (lipid particle)
   Genes: A0A120K287_9SACH or A0A0X8HT89_9SACH or A0A0X8HV47_9SACH

87. TAG lipase (1-18:0, 2-18:1, 3-16:0), lipid particle, EC 3.1.1.-, 3.1.1.3
   triglyceride (1-18:0, 2-18:1, 3-16:0) + H2O => H+ + palmitate + diglyceride (1-18:0, 2-18:1)  (lipid particle)
   Genes: A0A120K287_9SACH or A0A0X8HT89_9SACH or A0A0X8HV47_9SACH

88. TAG lipase (1-18:0, 2-18:1, 3-16:1), lipid particle, EC 3.1.1.-, 3.1.1.3
   triglyceride (1-18:0, 2-18:1, 3-16:1) + H2O => H+ + palmitoleate + diglyceride (1-18:0, 2-18:1)  (lipid particle)
   Genes: A0A120K287_9SACH or A0A0X8HT89_9SACH or A0A0X8HV47_9SACH

89. TAG lipase (1-18:0, 2-18:1, 3-18:0), lipid particle, EC 3.1.1.-, 3.1.1.3
   triglyceride (1-18:0, 2-18:1, 3-18:0) + H2O => H+ + stearate + diglyceride (1-18:0, 2-18:1)  (lipid particle)
   Genes: A0A120K287_9SACH or A0A0X8HT89_9SACH or A0A0X8HV47_9SACH

90. TAG lipase (1-18:0, 2-18:1, 3-18:1), lipid particle, EC 3.1.1.-, 3.1.1.3
   triglyceride (1-18:0, 2-18:1, 3-18:1) + H2O => H+ + oleate + diglyceride (1-18:0, 2-18:1)  (lipid particle)
   Genes: A0A120K287_9SACH or A0A0X8HT89_9SACH or A0A0X8HV47_9SACH

91. TAG lipase (1-18:1, 2-18:1, 3-16:0), lipid particle, EC 3.1.1.-, 3.1.1.3
   triglyceride (1-18:1, 2-18:1, 3-16:0) + H2O => H+ + palmitate + diglyceride (1-18:1, 2-18:1)  (lipid particle)
   Genes: A0A120K287_9SACH or A0A0X8HT89_9SACH or A0A0X8HV47_9SACH

92. TAG lipase (1-18:1, 2-18:1, 3-16:1), lipid particle, EC 3.1.1.-, 3.1.1.3
   triglyceride (1-18:1, 2-18:1, 3-16:1) + H2O => H+ + palmitoleate + diglyceride (1-18:1, 2-18:1)  (lipid particle)
   Genes: A0A120K287_9SACH or A0A0X8HT89_9SACH or A0A0X8HV47_9SACH

93. TAG lipase (1-18:1, 2-18:1, 3-18:0), lipid particle, EC 3.1.1.-, 3.1.1.3
   triglyceride (1-18:1, 2-18:1, 3-18:0) + H2O => H+ + stearate + diglyceride (1-18:1, 2-18:1)  (lipid particle)
   Genes: A0A120K287_9SACH or A0A0X8HT89_9SACH or A0A0X8HV47_9SACH

94. TAG lipase (1-18:1, 2-18:1, 3-18:1), lipid particle, EC 3.1.1.-, 3.1.1.3
   triglyceride (1-18:1, 2-18:1, 3-18:1) + H2O => H+ + oleate + diglyceride (1-18:1, 2-18:1)  (lipid particle)
   Genes: A0A120K287_9SACH or A0A0X8HT89_9SACH or A0A0X8HV47_9SACH

95. PC phospholipase A2 (1-16:0, 2-16:1), lipid particle, EC 3.1.1.3
   H2O + phosphatidylcholine (1-16:0, 2-16:1) => H+ + palmitoleate + 1-acylglycerophosphocholine (16:0)  (lipid particle)
   Genes: A0A0X8HT89_9SACH

96. PC phospholipase A2 (1-16:1, 2-16:1), lipid particle, EC 3.1.1.3
   H2O + phosphatidylcholine (1-16:1, 2-16:1) => H+ + palmitoleate + 1-acylglycerophosphocholine (16:1)  (lipid particle)
   Genes: A0A0X8HT89_9SACH

97. PC phospholipase A2 (1-18:0, 2-16:1), lipid particle, EC 3.1.1.3
   H2O + phosphatidylcholine (1-18:0, 2-16:1) => H+ + palmitoleate + 1-acylglycerophosphocholine (18:0)  (lipid particle)
   Genes: A0A0X8HT89_9SACH

98. PC phospholipase A2 (1-18:1, 2-16:1), lipid particle, EC 3.1.1.3
   H2O + phosphatidylcholine (1-18:1, 2-16:1) => H+ + palmitoleate + 1-acylglycerophosphocholine (18:1)  (lipid particle)
   Genes: A0A0X8HT89_9SACH

99. PC phospholipase A2 (1-16:0, 2-18:1), lipid particle, EC 3.1.1.3
   H2O + phosphatidylcholine (1-16:0, 2-18:1) => H+ + oleate + 1-acylglycerophosphocholine (16:0)  (lipid particle)
   Genes: A0A0X8HT89_9SACH

100. PC phospholipase A2 (1-16:1, 2-18:1), lipid particle, EC 3.1.1.3
   H2O + phosphatidylcholine (1-16:1, 2-18:1) => H+ + oleate + 1-acylglycerophosphocholine (16:1)  (lipid particle)
   Genes: A0A0X8HT89_9SACH

101. PC phospholipase A2 (1-18:0, 2-18:1), lipid particle, EC 3.1.1.3
   H2O + phosphatidylcholine (1-18:0, 2-18:1) => H+ + oleate + 1-acylglycerophosphocholine (18:0)  (lipid particle)
   Genes: A0A0X8HT89_9SACH

102. PC phospholipase A2 (1-18:1, 2-18:1), lipid particle, EC 3.1.1.3
   H2O + phosphatidylcholine (1-18:1, 2-18:1) => H+ + oleate + 1-acylglycerophosphocholine (18:1)  (lipid particle)
   Genes: A0A0X8HT89_9SACH

103. PE phospholipase A2 (1-16:0, 2-16:1), lipid particle, EC 3.1.1.3
   H2O + phosphatidylethanolamine (1-16:0, 2-16:1) => H+ + palmitoleate + 1-acylglycerophosphoethanolamine (16:0)  (lipid particle)
   Genes: A0A0X8HT89_9SACH

104. PE phospholipase A2 (1-16:1, 2-16:1), lipid particle, EC 3.1.1.3
   H2O + phosphatidylethanolamine (1-16:1, 2-16:1) => H+ + palmitoleate + 1-acylglycerophosphoethanolamine (16:1)  (lipid particle)
   Genes: A0A0X8HT89_9SACH

105. PE phospholipase A2 (1-18:0, 2-16:1), lipid particle, EC 3.1.1.3
   H2O + phosphatidylethanolamine (1-18:0, 2-16:1) => H+ + palmitoleate + 1-acylglycerophosphoethanolamine (18:0)  (lipid particle)
   Genes: A0A0X8HT89_9SACH

106. PE phospholipase A2 (1-18:1, 2-16:1), lipid particle, EC 3.1.1.3
   H2O + phosphatidylethanolamine (1-18:1, 2-16:1) => H+ + palmitoleate + 1-acylglycerophosphoethanolamine (18:1)  (lipid particle)
   Genes: A0A0X8HT89_9SACH

107. PE phospholipase A2 (1-16:0, 2-18:1), lipid particle, EC 3.1.1.3
   H2O + phosphatidylethanolamine (1-16:0, 2-18:1) => H+ + oleate + 1-acylglycerophosphoethanolamine (16:0)  (lipid particle)
   Genes: A0A0X8HT89_9SACH

108. PE phospholipase A2 (1-16:1, 2-18:1), lipid particle, EC 3.1.1.3
   H2O + phosphatidylethanolamine (1-16:1, 2-18:1) => H+ + oleate + 1-acylglycerophosphoethanolamine (16:1)  (lipid particle)
   Genes: A0A0X8HT89_9SACH

109. PE phospholipase A2 (1-18:0, 2-18:1), lipid particle, EC 3.1.1.3
   H2O + phosphatidylethanolamine (1-18:0, 2-18:1) => H+ + oleate + 1-acylglycerophosphoethanolamine (18:0)  (lipid particle)
   Genes: A0A0X8HT89_9SACH

110. PE phospholipase A2 (1-18:1, 2-18:1), lipid particle, EC 3.1.1.3
   H2O + phosphatidylethanolamine (1-18:1, 2-18:1) => H+ + oleate + 1-acylglycerophosphoethanolamine (18:1)  (lipid particle)
   Genes: A0A0X8HT89_9SACH

Genes: AW171_hschr53414, A0A0X8HV65_9SACH, A0A120K2L0_9SACH, A0A120K0P6_9SACH, A0A120K2Q3_9SACH, A0A0X8HSC9_9SACH, NCP1, A0A109UY79_9SACH, A0A0X8HUF0_9SACH, A0A120K2W4_9SACH, A0A0X8HRU1_9SACH, A0A109UVZ2_9SACH, A0A0X8HT89_9SACH, A0A109V0S7_9SACH, A0A120K287_9SACH, A0A0X8HV47_9SACH, A0A109V0K4_9SACH

Subsystem: Steroid biosynthesis